L-cysteine biosynthesis in Actinoplanes digitatis

Class: Amino-acid biosynthesis. Proteins placed by automatic annotation (unreviewed entries).

Sub-pathway: L-cysteine from L-homocysteine and L-serine
Step 1 of 2: cystathionine beta-synthase (EC 4.2.1.22). Genes: BJ971_006937 (A0A7W7I4Z4)
  L-homocysteine + L-serine = L,L-cystathionine + H2O [RHEA:10112]
